Two-component system - Floricoccus penangensis
KEGG pathway fpen02020
Organism: Floricoccus penangensis (Prokaryotes > Bacteria > Bacilli > Floricoccus)
Genes are placed on KEGG's reference pathway by orthology. The organism may not use every step.
Only part of this genome's gene assignments is listed here.
Class: Environmental Information Processing > Signal transduction

[Interactions and regulation (reference wiring, genes placed by orthology)]
KIW23_07465 [liaR] induces expression of KIW23_07465 [liaR].
Bacitracin is linked to the complex of KIW23_07335 [braE]/KIW23_07340 [braE] + KIW23_07345 [braD] (relation type not given).
KIW23_07335 [braE]/KIW23_07340 [braE] activates KIW23_07305 [braS].
KIW23_09655 [agrC] activates KIW23_03145 [agrA] by phosphorylation.

[Genes]
KIW23_08360: acetyl-CoA C-acetyltransferase [K00626; EC 2.3.1.9]
glsA (KIW23_03880): glutaminase [K01425; EC 3.5.1.2]
citF (KIW23_09205): citrate lyase subunit alpha / citrate CoA-transferase [K01643; EC 2.8.3.10]
citE (KIW23_09210): citrate lyase subunit beta / citryl-CoA lyase [K01644; EC 4.1.3.34]
citD (KIW23_09215): citrate lyase subunit gamma (acyl carrier protein) [K01646]
citC (KIW23_09220): [citrate (pro-3S)-lyase] ligase [K01910; EC 6.2.1.22]
glnA (KIW23_01650): glutamine synthetase [K01915; EC 6.3.1.2]
KIW23_02685: phosphate ABC transporter substrate-binding protein [K02040]
KIW23_02690: phosphate ABC transporter substrate-binding protein PstS [K02040]
dnaA (KIW23_00005): chromosomal replication initiator protein [K02313]
dltA (KIW23_00280): D-alanine--poly(phosphoribitol) ligase subunit 1 [K03367; EC 6.1.1.13]
dltD (KIW23_00295): D-alanine transfer protein [K03740]
lrgA (KIW23_07910): antiholin-like murein hydrolase modulator LrgA [K05338]
lrgB (KIW23_07915): holin-like protein LrgB [K05339]
citX (KIW23_09200): holo-ACP synthase [K05964; EC 2.7.7.61]
KIW23_01260: PAS domain-containing protein [K07652; EC 2.7.13.3]
KIW23_07900: sensor histidine kinase [K07704; EC 2.7.13.3]
KIW23_09655: GHKL domain-containing protein [K07706; EC 2.7.13.3]
KIW23_03145: LytTR family DNA-binding domain-containing protein [K07707]
KIW23_07465: response regulator transcription factor [K11618]
dltC (KIW23_00290): D-alanine--poly(phosphoribitol) ligase subunit 2 [K14188; EC 6.1.1.13]
KIW23_07305: sensor histidine kinase [K19081; EC 2.7.13.3]
KIW23_07345: ABC transporter ATP-binding protein [K19083]
KIW23_07335: FtsX-like permease family protein [K19084]
KIW23_07340: FtsX-like permease family protein [K19084]
KIW23_09985: lantibiotic protection ABC transporter ATP-binding subunit [K20490]
KIW23_09980: lantibiotic immunity ABC transporter MutE/EpiE family permease subunit [K20491]
KIW23_09975: hypothetical protein [K20492]
KIW23_09725: low molecular weight phosphotyrosine protein phosphatase [K25307; EC 3.1.3.48]
